CTP biosynthesis via de novo pathway in Nocardia veterana

Class: Pyrimidine metabolism. Proteins placed by automatic annotation (unreviewed entries).

Sub-pathway: UDP from UMP (UMPK route)
Step 1 of 1: UMP kinase (EC 2.7.4.22). Genes: pyrH (HGA07_04165, A0A7X6RGP2)
  UMP + ATP = UDP + ADP [RHEA:24400]

Sub-pathway: CTP from UDP
Step 2 of 2: CTP synthase (glutamine hydrolyzing) (EC 6.3.4.2). Genes: pyrG (HGA07_21550, A0A7X6M2H9)
  UTP + L-glutamine + ATP + H2O = CTP + L-glutamate + ADP + phosphate + 2 H(+) [RHEA:26426]
  UTP + NH4(+) + ATP = CTP + ADP + phosphate + 2 H(+) [RHEA:16597]
  L-glutamine + H2O = L-glutamate + NH4(+) [RHEA:15889]
